Urea cycle in Fragilariopsis cylindrus CCMP1102

Class: Nitrogen metabolism. Proteins placed by automatic annotation (unreviewed entries).

Sub-pathway: L-ornithine and urea from L-arginine
Step 1 of 1: arginase (EC 3.5.3.1). Genes: FRACYDRAFT_182884 (A0A1E7FKE4)
  L-arginine + H2O = urea + L-ornithine [RHEA:20569]
